One subsystem of AGORA2 Enterobacter cancerogenus ATCC 35316, a genome-scale metabolic model of Enterobacter cancerogenus ATCC 35316, version 2.01: 26 reactions and 30 genes.

1. (S)-2-methylbutanoyl-CoA:oxygen 2,3-oxidoreductase, EC 1.3.8.1
   2 2-methylbutanoyl-CoA(4-) + O2 → 2 2-methylcrotonoyl-CoA(4-) + 2 H2O  (cytosol)
   Genes: 500639.8.peg.2804

2. acyl-CoA dehydrogenase (Isobutiryl-CoA), EC 1.3.8.1
   2 isobutyryl-CoA(4-) + O2 → 2 2-Methylprop-2-enoyl-CoA + 2 H2O  (cytosol)
   Genes: 500639.8.peg.2804

3. dihydroxy-acid dehydratase (2,3-dihydroxy-3-methylbutanoate), EC 4.2.1.9
   (R)-2,3-Dihydroxy-3-methylbutanoate → 3-methyl-2-oxobutanoate + H2O  (cytosol)
   Genes: 500639.8.4138.peg or 500639.8.648.peg

4. 3-methyl-2-oxobutanoate synthase, EC 2.3.3.13, 4.1.3.12
   3-Carboxy-3-hydroxy-4-methylpentanoate + CoA + H+ ⇌ 3-methyl-2-oxobutanoate + Acetyl-CoA + H2O  (cytosol)
   Genes: 500639.8.3296.peg or 500639.8.457.peg

5. Valine Transaminase, EC 2.6.1.42, 2.6.1.6
   2-Oxoglutarate + L-valine ⇌ 3-methyl-2-oxobutanoate + L-glutamate  (cytosol)
   Genes: 500639.8.4137_18.peg

6. Valine-pyruvate aminotransferase, reversible, EC 2.6.1.66
   Pyruvate + L-valine ⇌ 3-methyl-2-oxobutanoate + L-alanine  (cytosol)
   Genes: 500639.8.2723.peg

7. Isoleucine Transaminase, EC 2.6.1.42
   2-Oxoglutarate + L-isoleucine ⇌ 3-methyl-2-oxopentanoate + L-glutamate  (cytosol)
   Genes: 500639.8.4137_18.peg

8. Leucine Transaminase, EC 2.6.1.42, 2.6.1.6, 2.6.1.67
   2-Oxoglutarate + L-leucine ⇌ 4-methyl-2-oxopentanoate + L-glutamate  (cytosol)
   Genes: 500639.8.4137_18.peg

9. 3 hydroxyisobutyrate dehydrogenase, EC 1.1.1.31
   3-hydroxy-2-methylpropanoate + NAD+ → 2-methyl-3-oxopropanoate + H+ + NADH  (cytosol)
   Genes: 500639.8.peg.162 or 500639.8.peg.4208

10. (2R,3S)-3-methylmalate:NAD+ oxidoreductase
   D-erythro-3-Methylmalate + NAD+ → 2-Oxobutanoate + CO2 + NADH  (cytosol)
   Genes: 500639.8.458.peg

11. (S)-2-Aceto-2-hydroxybutanoate pyruvate-lyase (carboxylating), EC 2.2.1.6
   2-Oxobutanoate + Hydroxy ethyl Thiamin diphosphate ⇌ (S)-2-Aceto-2-hydroxybutanoate + Thiamine diphosphate  (cytosol)
   Genes: 500639.8.2584_6.peg or 500639.8.2585_7.peg or 500639.8.4135_6.peg or 500639.8.4136_7.peg or 500639.8.454_7.peg or 500639.8.455_6.peg

12. (S)-2-Aceto-2-hydroxybutanoate isomerase, EC 1.1.1.86, 5.4.99.3
   (S)-2-Aceto-2-hydroxybutanoate ⇌ (R)-3-Hydroxy-3-methyl-2-oxopentanoate  (cytosol)
   Genes: 500639.8.peg.4141

13. (R)-2,3-Dihydroxy-3-methylpentanoate:NADP+ oxidoreductase, EC 1.1.1.86
   (R)-2,3-Dihydroxy-3-methylpentanoate + NADP+ ⇌ (R)-3-Hydroxy-3-methyl-2-oxopentanoate + H+ + NADPH  (cytosol)
   Genes: 500639.8.peg.4141

14. ketol-acid reductoisomerase (2-Acetolactate), EC 1.1.1.86
   (S)-2-Aceto-2-hydroxybutanoate + H+ + NADPH ⇌ (R)-2,3-Dihydroxy-3-methylpentanoate + NADP+  (cytosol)
   Genes: 500639.8.4141.peg

15. Dihydroxy-acid dehydratase (2,3-dihydroxy-3-methylpentanoate), EC 4.2.1.9
   (R)-2,3-Dihydroxy-3-methylpentanoate → 3-methyl-2-oxopentanoate + H2O  (cytosol)
   Genes: 500639.8.4138.peg or 500639.8.648.peg

16. pyruvatethiamin diphosphate acetaldehydetransferase, EC 2.2.1.6
   H+ + Pyruvate + Thiamine diphosphate → CO2 + Hydroxy ethyl Thiamin diphosphate  (cytosol)
   Genes: (500639.8.peg.2584) or (500639.8.peg.2585 and 500639.8.peg.4135 and 500639.8.peg.4136) or (500639.8.peg.454 and 500639.8.peg.455)

17. 2-Acetolactate pyruvate-lyase (carboxylating), EC 2.2.1.6
   (S)-2-Acetolactate + Thiamine diphosphate ⇌ Hydroxy ethyl Thiamin diphosphate + Pyruvate  (cytosol)
   Genes: 500639.8.2584_6.peg or 500639.8.2585_7.peg or 500639.8.4135_6.peg or 500639.8.4136_7.peg or 500639.8.454_7.peg or 500639.8.455_6.peg

18. Lipoamide synthase, EC 1.2.4.1
   S-Acetyldihydrolipoamide + Thiamine diphosphate → Hydroxy ethyl Thiamin diphosphate + lipoamide  (cytosol)
   Genes: 500639.8.peg.419

19. 3-isopropylmalate dehydrogenase (EC 1.1.1.85)
   3-Carboxy-2-hydroxy-4-methylpentanoate + NAD+ ⇌ 3-Carboxy-4-methyl-2-oxopentanoate + H+ + NADH  (cytosol)
   Genes: 500639.8.458.peg

20. 2-Oxo-4-methyl-3-carboxypentanoate decarboxylation, EC 1.1.1.85
   3-Carboxy-4-methyl-2-oxopentanoate + H+ → 4-methyl-2-oxopentanoate + CO2  (cytosol)

21. 3-isopropylmalate dehydratase, EC 4.2.1.33
   3-Carboxy-2-hydroxy-4-methylpentanoate ⇌ 2-Isopropylmaleate + H2O  (cytosol)
   Genes: 500639.8.459_15.peg or 500639.8.460_16.peg

22. 2-isopropylmalate hydratase, EC 4.2.1.33
   2-Isopropylmaleate + H2O ⇌ 3-Carboxy-3-hydroxy-4-methylpentanoate  (cytosol)
   Genes: 500639.8.459_15.peg or 500639.8.460_16.peg

23. ketol-acid reductoisomerase (2,3-dihydroxy-3-methylbutanoate), EC 1.1.1.86
   (R)-2,3-Dihydroxy-3-methylbutanoate + NADP+ ⇌ (S)-2-Acetolactate + H+ + NADPH  (cytosol)
   Genes: 500639.8.4141.peg

24. (S)-2-Acetolactate isomerase, EC 5.4.99.3, 1.1.1.86
   (S)-2-Acetolactate ⇌ 2-Oxo-3-hydroxyisovalerate  (cytosol)
   Genes: 500639.8.4141.peg

25. ketol-acid reductoisomerase (2,3-dihydroxy-3-methylbutanoate), EC 1.1.1.86
   (R)-2,3-Dihydroxy-3-methylbutanoate + NADP+ ⇌ 2-Oxo-3-hydroxyisovalerate + H+ + NADPH  (cytosol)
   Genes: 500639.8.4141.peg

26. 2-Methylacetyl-CoA thiolase, EC 2.3.1.16
   2-methylacetoacetyl-CoA(4-) + CoA → Acetyl-CoA + Propanoyl-CoA  (cytosol)
   Genes: 500639.8.peg.163 or 500639.8.peg.3438 or 500639.8.peg.4207

Subsystem: Valine, leucine, and isoleucine metabolism